(R)-pantothenate biosynthesis in Kushneria phyllosphaerae

Class: Cofactor biosynthesis. Proteins placed by automatic annotation (unreviewed entries).

Sub-pathway: (R)-pantoate from 3-methyl-2-oxobutanoate
Step 1 of 2: 3-methyl-2-oxobutanoate hydroxymethyltransferase (EC 2.1.2.11). Genes: panB (KSP9073_03369, A0A2R8CQX4)
  (6R)-5,10-methylene-5,6,7,8-tetrahydrofolate + 3-methyl-2-oxobutanoate + H2O = 2-dehydropantoate + (6S)-5,6,7,8-tetrahydrofolate [RHEA:11824]
Step 2 of 2: 2-dehydropantoate 2-reductase (EC 1.1.1.169). Genes: KSP9073_03000 (A0A2R8CPW8)
  (R)-pantoate + NADP(+) = 2-dehydropantoate + NADPH + H(+) [RHEA:16233]

Sub-pathway: (R)-pantothenate from (R)-pantoate and beta-alanine
Step 1 of 1: pantoate--beta-alanine ligase (AMP-forming) (EC 6.3.2.1). Genes: panC (KSP9073_03368, A0A2R8CQY8)
  (R)-pantoate + beta-alanine + ATP = (R)-pantothenate + AMP + diphosphate + H(+) [RHEA:10912]
